Homologous recombination - Caminibacter pacificus
KEGG pathway cpaf03440
Organism: Caminibacter pacificus (Prokaryotes > Bacteria > Campylobacterota > Caminibacter)
The steps and any description are KEGG's general ones. This genome's genes are matched to them by orthology.
Class: Genetic Information Processing > Replication and repair

Genes:
C6V80_09920: DHH family phosphoesterase [K07462; EC 3.1.-.-]
C6V80_01580: single-stranded-DNA-specific exonuclease RecJ [K07462; EC 3.1.-.-]
ssb (C6V80_06865): single-stranded DNA-binding protein [K03111]
ssb (C6V80_10170): single-stranded DNA-binding protein [K03111]
recR (C6V80_05295): recombination protein RecR [K06187]
recA (C6V80_01715): recombinase RecA [K03553]
ruvA (C6V80_05145): Holliday junction branch migration protein RuvA [K03550]
ruvB (C6V80_06100): Holliday junction branch migration DNA helicase RuvB [K03551; EC 5.6.2.4]
ruvC (C6V80_09585): crossover junction endodeoxyribonuclease RuvC [K01159; EC 3.1.21.10]
recG (C6V80_05700): ATP-dependent DNA helicase RecG [K03655; EC 5.6.2.4]
C6V80_06335: RecB-like helicase [K03582; EC 3.1.11.5]
dnaE (C6V80_07425): DNA polymerase III subunit alpha [K02337; EC 2.7.7.7]
C6V80_00010: DNA polymerase III subunit beta [K02338; EC 2.7.7.7]
C6V80_01245: DNA polymerase III subunit gamma/tau [K02343; EC 2.7.7.7]
C6V80_07180: hypothetical protein [K02340; EC 2.7.7.7]
C6V80_04320: DNA polymerase III subunit delta' [K02341; EC 2.7.7.7]
C6V80_07290: 3'-5' exonuclease [K02342; EC 2.7.7.7]
C6V80_00710: 3'-5' exonuclease [K02342; EC 2.7.7.7]
C6V80_03010: primosomal protein N' [K04066; EC 5.6.2.4]
